Dimethylallyl diphosphate biosynthesis in Parastrongyloides trichosuri

Class: Isoprenoid biosynthesis. Proteins placed by automatic annotation (unreviewed entries).

Sub-pathway: dimethylallyl diphosphate from isopentenyl diphosphate
Step 1 of 1: isopentenyl-diphosphate Delta-isomerase (EC 5.3.3.2). Genes: A0A0N4ZFD2
  isopentenyl diphosphate = dimethylallyl diphosphate [RHEA:23284]
